Organism: 'Catharanthus roseus' aster yellows phytoplasma. Proteins placed by automatic annotation (unreviewed entries).

Sub-pathway: AMP from ADP
Step 1 of 1: adenylate kinase (EC 2.7.4.3). Genes: adk (EXT02_01920, A0A4P6MAR3)
  AMP + ATP = 2 ADP [RHEA:12973]

Pathway: AMP biosynthesis via salvage pathway (purine metabolism) in 'Catharanthus roseus' aster yellows phytoplasma.
